Guanine degradation in Acinetobacter bouvetii DSM 14964 = CIP 107468

Class: Purine metabolism. Proteins placed by automatic annotation (unreviewed entries).

Sub-pathway: xanthine from guanine
Step 1 of 1: guanine deaminase (EC 3.5.4.3). Genes: F941_00031 (N9CEX2)
  guanine + H2O + H(+) = xanthine + NH4(+) [RHEA:14665]
